Organism: Mus musculus (translated from human by orthology)
Evidence: text mining, prediction, high-throughput screens or automatic expansion of pathway diagrams; not curated as such by hand

Text-mined or predicted regulation:
- Nr2e1 (Nuclear receptor subfamily 2 group E member 1) induces transcription of [this gene product] [ExTRI; PMID 17644000]
- Transcription factors without a cited paper, each regulates transcription of [this gene product]: Cebpa, Ctcf, Egr1 [PAZAR, DoRothEA confidence D]; Ep300 [ENCODE-distal]; Znf263 [HOCOMOCO, JASPAR, PAZAR, DoRothEA confidence C]

Target: Atcay
Identifier: Q8BHE3
Protein name: Caytaxin